MapMan bin: Lipid metabolism > sphingolipid biosynthesis > sphingolipid fatty acid 2-hydroxylase (FAH)
Species: Oryza sativa ssp. indica
Database: MapMan bin assignment (PLAZA 5.0)
Identifier: 5.4.11
Parent bin: Lipid metabolism > sphingolipid biosynthesis

Genes assigned to this bin (2):
- OsR498G0307152900.01
- OsR498G1222149900.01
